Hexose metabolism in Faecalibaculum rodentium

Class: Carbohydrate metabolism. Proteins placed by automatic annotation (unreviewed entries).

Member: aldose 1-epimerase (EC 5.1.3.3). Genes: AALO17_03220 (A0A140DS29)
  alpha-D-glucose = beta-D-glucose [RHEA:10264]
